# ABC transporters - Clavelina lepadiformis (light-bulb sea squirt)
KEGG pathway clep02010
Organism: Clavelina lepadiformis (light-bulb sea squirt) (Eukaryotes > Animals > other Chordates > Tunicates)
Derived from the reference map by orthology, which does not show that the pathway is active here.
Only part of this genome's gene assignments is listed here.
Class: Environmental Information Processing > Membrane transport

## Genes
- 143444148: cholesterol transporter ABCA5-like [K05648]
- 143469449: ATP-binding cassette, subfamily B (MDR/TAP), member 8 [K05655]
- 143451471: ATP-dependent translocase ABCB1-like [K05658; EC 7.6.2.2]
- 143468179: ATP-dependent translocase ABCB1-like isoform X1 [K05658; EC 7.6.2.2]
- 143465816: ATP-binding cassette, subfamily B (MDR/TAP), member 4 [K05659; EC 7.6.2.2]
- 143464829: ATP-binding cassette, subfamily B (MDR/TAP), member 7 [K05662]
- 143465644: ATP-binding cassette, subfamily B (MDR/TAP), member 11 [K05664]
- 143451662: ATP-binding cassette sub-family C member 4-like isoform X1 [K05673]
- 143447437: ATP-binding cassette, subfamily C (CFTR/MRP), member 10 [K05674]
- 143454087: ATP-binding cassette, subfamily D (ALD), member 2 [K05676; EC 7.6.2.4]
- 143446485: ATP-binding cassette, subfamily D (ALD), member 4 [K05678; EC 7.6.2.8]
- 143461598: ATP-binding cassette, subfamily G (WHITE), member 4 [K05680]
